A KEGG organism pathway
Organism: Burkholderia multivorans ATCC 17616 (Tohoku) (Prokaryotes > Bacteria > Betaproteobacteria > Burkholderia)
Projected from a reference pathway through KEGG orthologs, so not all of it need apply to this organism.

## Genes
mutS (BMULJ_02067): DNA mismatch repair protein [K03555]
mutL (BMULJ_00617): DNA mismatch repair protein [K03572]
uvrD (BMULJ_01368): DNA helicase II / ATP-dependent DNA helicase PcrA [K03657; EC 5.6.2.4]
BMULJ_02508: exodeoxyribonuclease VII [K03601; EC 3.1.11.6]
xseB (BMULJ_03694): exodeoxyribonuclease VII small subunit [K03602; EC 3.1.11.6]
recJ (BMULJ_02100): single-stranded-DNA-specific exonuclease [K07462; EC 3.1.-.-]
ssb (BMULJ_05928): single-strand DNA-binding protein [K03111]
ssb (BMULJ_02721): single-strand DNA-binding protein [K03111]
dnaE (BMULJ_02300): DNA polymerase III alpha subunit [K02337; EC 2.7.7.7]
dnaN (BMULJ_00069): DNA polymerase III, beta chain [K02338; EC 2.7.7.7]
dnaX (BMULJ_01797): DNA polymerase III gamma and tau subunit [K02343; EC 2.7.7.7]
holA (BMULJ_00507): DNA polymerase III delta subunit [K02340; EC 2.7.7.7]
holB (BMULJ_01861): DNA polymerase III delta' subunit [K02341; EC 2.7.7.7]
dnaQ (BMULJ_00847): DNA polymerase III epsilon subunit [K02342; EC 2.7.7.7]
dnaQ (BMULJ_01207): DNA polymerase III epsilon subunit [K02342; EC 2.7.7.7]
holC (BMULJ_02429): DNA polymerase III chi subunit [K02339; EC 2.7.7.7]
ligA (BMULJ_01995): NAD-dependent DNA ligase [K01972; EC 6.5.1.2]

Name of this pathway: Mismatch repair - Burkholderia multivorans ATCC 17616 (Tohoku)
KEGG pathway bmj03430
Class: Genetic Information Processing > Replication and repair

DNA mismatch repair (MMR) is a highly conserved biological pathway that plays a key role in maintaining genomic stability. MMR corrects DNA mismatches generated during DNA replication, thereby preventing mutations from becoming permanent in dividing cells. MMR also suppresses homologous recombination and was recently shown to play a role in DNA damage signaling. Defects in MMR are associated with genome-wide instability, predisposition to certain types of cancer including HNPCC, resistance to certain chemotherapeutic agents, and abnormalities in meiosis and sterility in mammalian systems. The Escherichia coli MMR pathway has been extensively studied and is well characterized. In E. coli, the mismatch-activated MutS-MutL-ATP complex licenses MutH to incise the nearest unmethylated GATC sequence. UvrD and an exonuclease generate a gap. This gap is filled by pol III and DNA ligase. The GATC sites are then methylated by Dam. Several human MMR proteins have been identified based on their homology to E. coli MMR proteins. These include human homologs of MutS and MutL. Although E. coli MutS and MutL proteins are homodimers, human MutS and MutL homologs are heterodimers. The role of hemimethylated dGATC sites as a signal for strand discrimination is not conserved from E. coli to human. Human MMR is presumed to be nick-directed in vivo, and is thought to discriminate daughter and template strands using a strand-specific nick.
